Glycosylphosphatidylinositol-anchor biosynthesis in Volvox reticuliferus

Class: Glycolipid biosynthesis. Proteins placed by automatic annotation (unreviewed entries).

Other members. Genes: Vretifemale_6785 (A0A8J4C7P5), Vretifemale_6783 (A0A8J4CAQ5), Vretifemale_10129 (A0A8J4CG34), Vretifemale_5662 (A0A8J4FI19), Vretifemale_6737 (A0A8J4FI33), Vretifemale_15842 (A0A8J4FVK1), Vretifemale_8201 (A0A8J4FY40), Vretifemale_4910 (A0A8J4GA64)
